MapMan bin: Cell wall organisation > cutin and suberin > export
Species: Beta vulgaris
Database: MapMan bin assignment (PLAZA 5.0)
Identifier: 21.9.4
Parent bin: Cell wall organisation > cutin and suberin
Child terms with annotated genes: Cell wall organisation > cutin and suberin > export > suberin/cutin lipid exporter (DSO) (1); Cell wall organisation > cutin and suberin > export > wax lipid exporter (CER5) (1); Cell wall organisation > cutin and suberin > export > cuticular lipid transfer accessory factor (LTPG) (1)

Cell wall organisation > cutin and suberin > export > suberin/cutin lipid exporter (DSO) (1):
EL10Ac8g19466

Cell wall organisation > cutin and suberin > export > wax lipid exporter (CER5) (1):
EL10Ac4g10214

Cell wall organisation > cutin and suberin > export > cuticular lipid transfer accessory factor (LTPG) (1):
EL10Ac6g13512
